# beta-Alanine metabolism - Cloacibacterium normanense
KEGG pathway cnr00410
Organism: Cloacibacterium normanense (Prokaryotes > Bacteria > Bacteroidota > Cloacibacterium)
Genes are placed on KEGG's reference pathway by orthology. The organism may not use every step.
Only part of this genome's gene assignments is listed here.
Class: Metabolism > Metabolism of other amino acids

[Reactions]
L-Aspartate => beta-Alanine. L-Aspartate <=> beta-Alanine + CO2 (R00489, EC 4.1.1.11). Catalysed by aspartate 1-decarboxylase: EB819_08820.
